Organism: Christensenella minuta. Proteins placed by automatic annotation (unreviewed entries).

Member: ribonucleoside-diphosphate reductase (EC 1.17.4.1). Genes: HMPREF3293_02428 (A0A136Q397)
  a 2'-deoxyribonucleoside 5'-diphosphate + [thioredoxin]-disulfide + H2O = a ribonucleoside 5'-diphosphate + [thioredoxin]-dithiol [RHEA:23252]

Pathway: DNA replication (genetic information processing) in Christensenella minuta.
